Lipoprotein biosynthesis (N-acyl transfer) in Fulvimarina endophytica

Class: Protein modification. Proteins placed by automatic annotation (unreviewed entries).

Member: apolipoprotein N-acyltransferase (EC 2.3.1.269). Genes: lnt (DYI37_13310, A0A371X156)
  N-terminal S-1,2-diacyl-sn-glyceryl-L-cysteinyl-[lipoprotein] + a glycerophospholipid = N-acyl-S-1,2-diacyl-sn-glyceryl-L-cysteinyl-[lipoprotein] + a 2-acyl-sn-glycero-3-phospholipid + H(+) [RHEA:48228]
